Organism: Hanseniaspora guilliermondii. Proteins placed by automatic annotation (unreviewed entries).

Sub-pathway: CTP from UDP
Step 2 of 2: CTP synthase (glutamine hydrolyzing) (EC 6.3.4.2). Genes: HGUI_02180 (A0A1L0B2D6)
  UTP + L-glutamine + ATP + H2O = CTP + L-glutamate + ADP + phosphate + 2 H(+) [RHEA:26426]

Pathway: CTP biosynthesis via de novo pathway (pyrimidine metabolism) in Hanseniaspora guilliermondii.
